Lysine biosynthesis in Sulfurimonas autotrophica DSM 16294

Genome GCF_000147355.1 (Campylobacterota); 9 of 12 orthologous groups present.

- MetL1, Aspartate kinase (COG0527; EC 2.7.2.4): SAUT_RS08615 (WP_013327499.1, 403 aa)
- Asd, Aspartate-semialdehyde dehydrogenase (COG0136; EC 1.2.1.11): SAUT_RS11240 (WP_013326469.1, 343 aa)
- DapA, 4-hydroxy-tetrahydrodipicolinate synthase (COG0329; EC 4.3.3.7): SAUT_RS04710 (WP_013326728.1, 297 aa)
- DapB, 4-hydroxy-tetrahydrodipicolinate reductase (COG0289; EC 1.17.1.8): SAUT_RS09230 (WP_013327616.1, 255 aa)
- DapD, Tetrahydrodipicolinate N-succinyltransferase (COG2171; EC 2.3.1.117): SAUT_RS06125 (WP_013327005.1, 399 aa)
- DapF, Diaminopimelate epimerase (COG0253; EC 5.1.1.7): SAUT_RS10745 (WP_013327919.1, 252 aa)
- LysA, Diaminopimelate decarboxylase (COG0019; EC 4.1.1.20): SAUT_RS05325 (WP_013326849.1, 379 aa), SAUT_RS08360 (WP_013327451.1, 403 aa)
- LysX, LysW-2-aminoadipate ligase (COG0189; EC 6.3.2.43): SAUT_RS05130 (WP_013326812.1, 473 aa), SAUT_RS08900 (WP_013327550.1, 304 aa)
- Saccharopine reductase, EC 1.5.1.10 (COG1748): SAUT_RS05310 (WP_013326846.1, 392 aa)
Not found in this genome: AbgB (COG1473), ARO8 (COG1167), Lys2b (COG3320)
